Organism: Glycine max
Source: PlantRegMap (part 1 of 2)
Method: promoter scan with the factor's binding motif, no further support

Genes with the motif in their promoter (2029):
Glyma.01G000800, Glyma.01G001300, Glyma.01G006400, Glyma.01G008500, Glyma.01G009800, Glyma.01G011400, Glyma.01G013200, Glyma.01G016500, Glyma.01G017200, Glyma.01G019300, Glyma.01G019500, Glyma.01G020500, Glyma.01G021600, Glyma.01G024100, Glyma.01G027300, Glyma.01G031000, Glyma.01G037100, Glyma.01G038000, Glyma.01G043100, Glyma.01G043800, Glyma.01G047000, Glyma.01G049000, Glyma.01G060700, Glyma.01G062200, Glyma.01G072100,
Glyma.01G072600, Glyma.01G072900, Glyma.01G076700, Glyma.01G077900, Glyma.01G078100, Glyma.01G079200, Glyma.01G081500, Glyma.01G083600, Glyma.01G087200, Glyma.01G088100, Glyma.01G092000, Glyma.01G097300, Glyma.01G098300, Glyma.01G098400, Glyma.01G101700, Glyma.01G103200, Glyma.01G103300, Glyma.01G103600, Glyma.01G106500, Glyma.01G107100, Glyma.01G108800, Glyma.01G108900, Glyma.01G110500, Glyma.01G111300, Glyma.01G112300,
Glyma.01G114100, Glyma.01G115100, Glyma.01G116100, Glyma.01G117700, Glyma.01G118300, Glyma.01G118700, Glyma.01G118900, Glyma.01G121600, Glyma.01G125800, Glyma.01G130700, Glyma.01G133600, Glyma.01G133900, Glyma.01G134800, Glyma.01G140600, Glyma.01G142700, Glyma.01G143300, Glyma.01G145700, Glyma.01G146100, Glyma.01G148800, Glyma.01G152600, Glyma.01G153200, Glyma.01G153900, Glyma.01G162600, Glyma.01G162900, Glyma.01G167800,
Glyma.01G168200, Glyma.01G175100, Glyma.01G176800, Glyma.01G178600, Glyma.01G182300, Glyma.01G182700, Glyma.01G186200, Glyma.01G186800, Glyma.01G188300, Glyma.01G188500, Glyma.01G189500, Glyma.01G196000, Glyma.01G197100, Glyma.01G198100, Glyma.01G205000, Glyma.01G208500, Glyma.01G219700, Glyma.01G219900, Glyma.01G220500, Glyma.01G220700, Glyma.01G220800, Glyma.01G221000, Glyma.01G225900, Glyma.01G231100, Glyma.01G235500,
Glyma.01G235600, Glyma.01G235800, Glyma.01G238900, Glyma.01G242000, Glyma.01G244700, Glyma.02G007300, Glyma.02G012100, Glyma.02G013800, Glyma.02G019000, Glyma.02G019700, Glyma.02G021800, Glyma.02G022800, Glyma.02G024600, Glyma.02G024800, Glyma.02G029300, Glyma.02G035600, Glyma.02G038300, Glyma.02G040100, Glyma.02G041600, Glyma.02G051800, Glyma.02G053600, Glyma.02G062700, Glyma.02G063200, Glyma.02G072000, Glyma.02G074400,
Glyma.02G075600, Glyma.02G078500, Glyma.02G098700, Glyma.02G102200, Glyma.02G102300, Glyma.02G102900, Glyma.02G107100, Glyma.02G110300, Glyma.02G113900, Glyma.02G116800, Glyma.02G119000, Glyma.02G126700, Glyma.02G127200, Glyma.02G132500, Glyma.02G132700, Glyma.02G136400, Glyma.02G137300, Glyma.02G138200, Glyma.02G138300, Glyma.02G139300, Glyma.02G142600, Glyma.02G143200, Glyma.02G148400, Glyma.02G155400, Glyma.02G155600,
Glyma.02G159500, Glyma.02G159600, Glyma.02G162900, Glyma.02G166300, Glyma.02G172500, Glyma.02G172700, Glyma.02G173200, Glyma.02G175900, Glyma.02G180300, Glyma.02G181200, Glyma.02G181400, Glyma.02G181900, Glyma.02G184700, Glyma.02G185800, Glyma.02G186900, Glyma.02G187100, Glyma.02G187300, Glyma.02G188800, Glyma.02G194100, Glyma.02G195100, Glyma.02G195900, Glyma.02G197500, Glyma.02G198900, Glyma.02G201900, Glyma.02G205700,
Glyma.02G213000, Glyma.02G217300, Glyma.02G217400, Glyma.02G230000, Glyma.02G232500, Glyma.02G241400, Glyma.02G241500, Glyma.02G242700, Glyma.02G242800, Glyma.02G245400, Glyma.02G245800, Glyma.02G250300, Glyma.02G250900, Glyma.02G251300, Glyma.02G252700, Glyma.02G266400, Glyma.02G272000, Glyma.02G272700, Glyma.02G273100, Glyma.02G274100, Glyma.02G279800, Glyma.02G280700, Glyma.02G282000, Glyma.02G283600, Glyma.02G284800,
Glyma.02G285200, Glyma.02G300700, Glyma.02G304400, Glyma.02G310500, Glyma.03G000700, Glyma.03G001100, Glyma.03G012100, Glyma.03G014700, Glyma.03G018200, Glyma.03G018300, Glyma.03G019700, Glyma.03G025400, Glyma.03G034500, Glyma.03G034600, Glyma.03G034700, Glyma.03G037100, Glyma.03G037400, Glyma.03G041300, Glyma.03G041700, Glyma.03G047100, Glyma.03G049900, Glyma.03G052100, Glyma.03G053000, Glyma.03G053500, Glyma.03G055200,
Glyma.03G055600, Glyma.03G057800, Glyma.03G058900, Glyma.03G059400, Glyma.03G062300, Glyma.03G062800, Glyma.03G064900, Glyma.03G066400, Glyma.03G067600, Glyma.03G068000, Glyma.03G075500, Glyma.03G076200, Glyma.03G078100, Glyma.03G078700, Glyma.03G080400, Glyma.03G080800, Glyma.03G094800, Glyma.03G097200, Glyma.03G100100, Glyma.03G103100, Glyma.03G111600, Glyma.03G111800, Glyma.03G113000, Glyma.03G116400, Glyma.03G122000,
Glyma.03G124000, Glyma.03G124200, Glyma.03G124400, Glyma.03G131300, Glyma.03G131800, Glyma.03G132500, Glyma.03G133200, Glyma.03G146800, Glyma.03G149200, Glyma.03G149700, Glyma.03G157100, Glyma.03G158200, Glyma.03G161000, Glyma.03G170700, Glyma.03G171800, Glyma.03G172000, Glyma.03G176600, Glyma.03G176800, Glyma.03G178800, Glyma.03G184800, Glyma.03G187300, Glyma.03G194700, Glyma.03G198600, Glyma.03G200500, Glyma.03G205000,
Glyma.03G213400, Glyma.03G214800, Glyma.03G215700, Glyma.03G216700, Glyma.03G217500, Glyma.03G218800, Glyma.03G222900, Glyma.03G227200, Glyma.03G229000, Glyma.03G232500, Glyma.03G233500, Glyma.03G237100, Glyma.03G237400, Glyma.03G238000, Glyma.03G239900, Glyma.03G242800, Glyma.03G246700, Glyma.03G247700, Glyma.03G249700, Glyma.03G258200, Glyma.04G001200, Glyma.04G001400, Glyma.04G004500, Glyma.04G008500, Glyma.04G012000,
Glyma.04G012200, Glyma.04G019200, Glyma.04G019500, Glyma.04G022700, Glyma.04G025600, Glyma.04G026700, Glyma.04G027700, Glyma.04G029200, Glyma.04G037400, Glyma.04G039100, Glyma.04G040100, Glyma.04G041200, Glyma.04G046100, Glyma.04G046400, Glyma.04G052400, Glyma.04G054900, Glyma.04G055000, Glyma.04G055900, Glyma.04G056500, Glyma.04G057700, Glyma.04G059400, Glyma.04G062300, Glyma.04G068800, Glyma.04G074400, Glyma.04G074700,
Glyma.04G079100, Glyma.04G079300, Glyma.04G080700, Glyma.04G083100, Glyma.04G093100, Glyma.04G095700, Glyma.04G097600, Glyma.04G098100, Glyma.04G098300, Glyma.04G102900, Glyma.04G108400, Glyma.04G109500, Glyma.04G115700, Glyma.04G116700, Glyma.04G117600, Glyma.04G119800, Glyma.04G121800, Glyma.04G121900, Glyma.04G122800, Glyma.04G125000, Glyma.04G131700, Glyma.04G134800, Glyma.04G135600, Glyma.04G140300, Glyma.04G142100,
Glyma.04G150800, Glyma.04G150900, Glyma.04G154900, Glyma.04G155000, Glyma.04G163700, Glyma.04G166100, Glyma.04G167900, Glyma.04G168300, Glyma.04G169100, Glyma.04G170000, Glyma.04G172000, Glyma.04G175100, Glyma.04G182700, Glyma.04G183100, Glyma.04G183300, Glyma.04G186800, Glyma.04G187900, Glyma.04G189900, Glyma.04G191200, Glyma.04G192300, Glyma.04G197600, Glyma.04G198700, Glyma.04G198800, Glyma.04G203500, Glyma.04G209600,
Glyma.04G212000, Glyma.04G217200, Glyma.04G218200, Glyma.04G218500, Glyma.04G231100, Glyma.04G236500, Glyma.04G236900, Glyma.04G243600, Glyma.04G248500, Glyma.05G001400, Glyma.05G001500, Glyma.05G003000, Glyma.05G004900, Glyma.05G012000, Glyma.05G012300, Glyma.05G012700, Glyma.05G016200, Glyma.05G025400, Glyma.05G027700, Glyma.05G028600, Glyma.05G035600, Glyma.05G041400, Glyma.05G042800, Glyma.05G045700, Glyma.05G046000,
Glyma.05G046600, Glyma.05G049700, Glyma.05G052000, Glyma.05G053400, Glyma.05G054000, Glyma.05G060900, Glyma.05G062200, Glyma.05G062800, Glyma.05G067000, Glyma.05G069500, Glyma.05G075600, Glyma.05G081200, Glyma.05G086300, Glyma.05G087600, Glyma.05G095900, Glyma.05G101300, Glyma.05G102000, Glyma.05G107900, Glyma.05G108300, Glyma.05G110500, Glyma.05G113800, Glyma.05G114500, Glyma.05G117200, Glyma.05G136300, Glyma.05G141000,
Glyma.05G143900, Glyma.05G146500, Glyma.05G147500, Glyma.05G149400, Glyma.05G150500, Glyma.05G150600, Glyma.05G152100, Glyma.05G153100, Glyma.05G153500, Glyma.05G157600, Glyma.05G159300, Glyma.05G163500, Glyma.05G167000, Glyma.05G167700, Glyma.05G168500, Glyma.05G170300, Glyma.05G173900, Glyma.05G179200, Glyma.05G187300, Glyma.05G187400, Glyma.05G187800, Glyma.05G190400, Glyma.05G191500, Glyma.05G191600, Glyma.05G193900,
Glyma.05G194200, Glyma.05G195200, Glyma.05G197200, Glyma.05G198400, Glyma.05G198600, Glyma.05G199300, Glyma.05G201200, Glyma.05G202600, Glyma.05G205900, Glyma.05G210500, Glyma.05G211300, Glyma.05G220400, Glyma.05G226400, Glyma.05G230000, Glyma.05G235700, Glyma.05G236200, Glyma.05G238800, Glyma.05G242600, Glyma.05G246200, Glyma.05G247600, Glyma.06G000900, Glyma.06G004700, Glyma.06G007700, Glyma.06G014100, Glyma.06G016100,
Glyma.06G020900, Glyma.06G021000, Glyma.06G023000, Glyma.06G023100, Glyma.06G027900, Glyma.06G031700, Glyma.06G037300, Glyma.06G038500, Glyma.06G040500, Glyma.06G042600, Glyma.06G042800, Glyma.06G050800, Glyma.06G054100, Glyma.06G054900, Glyma.06G056300, Glyma.06G057800, Glyma.06G060300, Glyma.06G064800, Glyma.06G066700, Glyma.06G067100, Glyma.06G069200, Glyma.06G070400, Glyma.06G074300, Glyma.06G081000, Glyma.06G081400,
Glyma.06G086100, Glyma.06G087100, Glyma.06G087700, Glyma.06G090800, Glyma.06G090900, Glyma.06G093000, Glyma.06G097600, Glyma.06G098700, Glyma.06G099200, Glyma.06G100900, Glyma.06G104100, Glyma.06G106000, Glyma.06G107100, Glyma.06G107200, Glyma.06G108900, Glyma.06G114500, Glyma.06G114600, Glyma.06G118400, Glyma.06G125900, Glyma.06G126200, Glyma.06G130200, Glyma.06G132000, Glyma.06G133600, Glyma.06G136000, Glyma.06G137800,
Glyma.06G142900, Glyma.06G154400, Glyma.06G155700, Glyma.06G158500, Glyma.06G159900, Glyma.06G161400, Glyma.06G166700, Glyma.06G167900, Glyma.06G169000, Glyma.06G176600, Glyma.06G181500, Glyma.06G183600, Glyma.06G186000, Glyma.06G186300, Glyma.06G188800, Glyma.06G195500, Glyma.06G198100, Glyma.06G198200, Glyma.06G206400, Glyma.06G207900, Glyma.06G212600, Glyma.06G212700, Glyma.06G214000, Glyma.06G217200, Glyma.06G223400,
Glyma.06G224300, Glyma.06G225800, Glyma.06G227500, Glyma.06G228500, Glyma.06G228700, Glyma.06G230600, Glyma.06G230700, Glyma.06G238800, Glyma.06G240600, Glyma.06G245300, Glyma.06G257100, Glyma.06G258600, Glyma.06G260200, Glyma.06G262500, Glyma.06G263000, Glyma.06G274200, Glyma.06G275400, Glyma.06G275600, Glyma.06G278200, Glyma.06G278400, Glyma.06G286100, Glyma.06G290500, Glyma.06G291200, Glyma.06G293000, Glyma.06G293500,
Glyma.06G298200, Glyma.06G303100, Glyma.06G304200, Glyma.06G306800, Glyma.06G307600, Glyma.06G309400, Glyma.06G309500, Glyma.06G311100, Glyma.06G319700, Glyma.06G320100, Glyma.06G323200, Glyma.06G323300, Glyma.07G011000, Glyma.07G019000, Glyma.07G022200, Glyma.07G027000, Glyma.07G028400, Glyma.07G039500, Glyma.07G045100, Glyma.07G053400, Glyma.07G054600, Glyma.07G062800, Glyma.07G066500, Glyma.07G069200, Glyma.07G069900,
Glyma.07G077000, Glyma.07G078100, Glyma.07G078700, Glyma.07G083600, Glyma.07G094000, Glyma.07G100700, Glyma.07G107700, Glyma.07G113400, Glyma.07G115600, Glyma.07G123900, Glyma.07G125300, Glyma.07G141000, Glyma.07G152100, Glyma.07G152900, Glyma.07G156700, Glyma.07G160200, Glyma.07G160700, Glyma.07G162700, Glyma.07G164400, Glyma.07G165800, Glyma.07G168700, Glyma.07G173500, Glyma.07G178700, Glyma.07G181200, Glyma.07G184100,
Glyma.07G187500, Glyma.07G191900, Glyma.07G195000, Glyma.07G199900, Glyma.07G201100, Glyma.07G202300, Glyma.07G204900, Glyma.07G205700, Glyma.07G206000, Glyma.07G207000, Glyma.07G210000, Glyma.07G210800, Glyma.07G213600, Glyma.07G224000, Glyma.07G227300, Glyma.07G236300, Glyma.07G237400, Glyma.07G248400, Glyma.07G253000, Glyma.07G255300, Glyma.07G257600, Glyma.07G258400, Glyma.07G259200, Glyma.07G259700, Glyma.07G263100,
Glyma.07G264300, Glyma.07G264400, Glyma.07G268300, Glyma.07G268400, Glyma.07G272200, Glyma.07G273000, Glyma.07G273300, Glyma.08G001600, Glyma.08G003400, Glyma.08G004600, Glyma.08G006300, Glyma.08G007300, Glyma.08G008600, Glyma.08G013600, Glyma.08G017700, Glyma.08G018100, Glyma.08G019100, Glyma.08G019700, Glyma.08G022200, Glyma.08G022600, Glyma.08G025200, Glyma.08G034300, Glyma.08G039000, Glyma.08G039200, Glyma.08G039400,
Glyma.08G039900, Glyma.08G043000, Glyma.08G043200, Glyma.08G044800, Glyma.08G047700, Glyma.08G054200, Glyma.08G057600, Glyma.08G058300, Glyma.08G066600, Glyma.08G067100, Glyma.08G068600, Glyma.08G072200, Glyma.08G075300, Glyma.08G077000, Glyma.08G077800, Glyma.08G078800, Glyma.08G081800, Glyma.08G084600, Glyma.08G088800, Glyma.08G100200, Glyma.08G102800, Glyma.08G106300, Glyma.08G107400, Glyma.08G110400, Glyma.08G122400,
Glyma.08G126100, Glyma.08G149800, Glyma.08G150300, Glyma.08G154900, Glyma.08G156900, Glyma.08G159200, Glyma.08G164700, Glyma.08G165600, Glyma.08G171200, Glyma.08G173500, Glyma.08G174400, Glyma.08G174500, Glyma.08G174800, Glyma.08G181000, Glyma.08G182500, Glyma.08G185700, Glyma.08G189700, Glyma.08G192500, Glyma.08G194200, Glyma.08G195200, Glyma.08G199100, Glyma.08G199200, Glyma.08G199900, Glyma.08G200500, Glyma.08G200600,
Glyma.08G201700, Glyma.08G204900, Glyma.08G205200, Glyma.08G206400, Glyma.08G206600, Glyma.08G210100, Glyma.08G211300, Glyma.08G212900, Glyma.08G213700, Glyma.08G214600, Glyma.08G215700, Glyma.08G215800, Glyma.08G219700, Glyma.08G222300, Glyma.08G225700, Glyma.08G230200, Glyma.08G234200, Glyma.08G234400, Glyma.08G237300, Glyma.08G240900, Glyma.08G242700, Glyma.08G243000, Glyma.08G244400, Glyma.08G250100, Glyma.08G252600,
Glyma.08G255400, Glyma.08G255900, Glyma.08G256600, Glyma.08G256700, Glyma.08G262200, Glyma.08G262900, Glyma.08G265300, Glyma.08G266400, Glyma.08G267400, Glyma.08G267700, Glyma.08G268600, Glyma.08G269700, Glyma.08G271300, Glyma.08G271400, Glyma.08G276700, Glyma.08G281000, Glyma.08G281100, Glyma.08G281200, Glyma.08G281600, Glyma.08G287300, Glyma.08G292900, Glyma.08G294500, Glyma.08G295800, Glyma.08G297600, Glyma.08G299500,
Glyma.08G299900, Glyma.08G302500, Glyma.08G304400, Glyma.08G304700, Glyma.08G305300, Glyma.08G306600, Glyma.08G308300, Glyma.08G310700, Glyma.08G313100, Glyma.08G313500, Glyma.08G320500, Glyma.08G321400, Glyma.08G342700, Glyma.08G343800, Glyma.08G345500, Glyma.08G349700, Glyma.08G350700, Glyma.08G352300, Glyma.08G354000, Glyma.08G355700, Glyma.08G359700, Glyma.08G362500, Glyma.09G000200, Glyma.09G001200, Glyma.09G001300,
Glyma.09G002800, Glyma.09G004600, Glyma.09G012600, Glyma.09G013600, Glyma.09G018900, Glyma.09G022100, Glyma.09G025200, Glyma.09G029500, Glyma.09G031300, Glyma.09G034500, Glyma.09G034600, Glyma.09G038800, Glyma.09G039900, Glyma.09G050700, Glyma.09G053800, Glyma.09G055300, Glyma.09G061700, Glyma.09G061800, Glyma.09G063400, Glyma.09G064900, Glyma.09G066400, Glyma.09G070900, Glyma.09G072600, Glyma.09G075600, Glyma.09G076200,
Glyma.09G079300, Glyma.09G083200, Glyma.09G083600, Glyma.09G085500, Glyma.09G087000, Glyma.09G093400, Glyma.09G094500, Glyma.09G095500, Glyma.09G096700, Glyma.09G101300, Glyma.09G101700, Glyma.09G103200, Glyma.09G104100, Glyma.09G104200, Glyma.09G105000, Glyma.09G105400, Glyma.09G106000, Glyma.09G106100, Glyma.09G107300, Glyma.09G107900, Glyma.09G113400, Glyma.09G113900, Glyma.09G119800, Glyma.09G123400, Glyma.09G123600,
Glyma.09G123800, Glyma.09G126500, Glyma.09G130400, Glyma.09G133500, Glyma.09G137800, Glyma.09G138900, Glyma.09G139300, Glyma.09G140900, Glyma.09G141200, Glyma.09G141300, Glyma.09G141400, Glyma.09G141500, Glyma.09G141800, Glyma.09G142100, Glyma.09G144100, Glyma.09G144700, Glyma.09G144900, Glyma.09G146400, Glyma.09G150800, Glyma.09G151300, Glyma.09G155300, Glyma.09G157200, Glyma.09G160100, Glyma.09G165600, Glyma.09G165800,
Glyma.09G166700, Glyma.09G167200, Glyma.09G168800, Glyma.09G172600, Glyma.09G175900, Glyma.09G183300, Glyma.09G193600, Glyma.09G196200, Glyma.09G200000, Glyma.09G200400, Glyma.09G204800, Glyma.09G214600, Glyma.09G222300, Glyma.09G222800, Glyma.09G233100, Glyma.09G234300, Glyma.09G234500, Glyma.09G235000, Glyma.09G238300, Glyma.09G244900, Glyma.09G245200, Glyma.09G247700, Glyma.09G248800, Glyma.09G249100, Glyma.09G249200,
Glyma.09G254000, Glyma.09G258800, Glyma.09G258900, Glyma.09G265200, Glyma.09G266200, Glyma.09G268000, Glyma.09G268200, Glyma.09G272300, Glyma.09G272700, Glyma.09G273800, Glyma.09G276500, Glyma.10G005400, Glyma.10G007800, Glyma.10G012600, Glyma.10G015000, Glyma.10G015600, Glyma.10G015700, Glyma.10G020200, Glyma.10G020300, Glyma.10G020400, Glyma.10G020600, Glyma.10G022300, Glyma.10G027000, Glyma.10G028200, Glyma.10G030600,
Glyma.10G031200, Glyma.10G032600, Glyma.10G036900, Glyma.10G041600, Glyma.10G042700, Glyma.10G043600, Glyma.10G044600, Glyma.10G050900, Glyma.10G054300, Glyma.10G059800, Glyma.10G062700, Glyma.10G064000, Glyma.10G064500, Glyma.10G066100, Glyma.10G067700, Glyma.10G068200, Glyma.10G068600, Glyma.10G069100, Glyma.10G073400, Glyma.10G075000, Glyma.10G078000, Glyma.10G079100, Glyma.10G080800, Glyma.10G081000, Glyma.10G081900,
Glyma.10G082100, Glyma.10G087000, Glyma.10G088500, Glyma.10G090100, Glyma.10G090200, Glyma.10G090300, Glyma.10G095400, Glyma.10G096300, Glyma.10G099200, Glyma.10G103400, Glyma.10G107000, Glyma.10G109000, Glyma.10G109200, Glyma.10G109400, Glyma.10G111300, Glyma.10G119200, Glyma.10G121400, Glyma.10G121800, Glyma.10G122100, Glyma.10G122200, Glyma.10G122700, Glyma.10G125000, Glyma.10G125100, Glyma.10G130900, Glyma.10G132700,
Glyma.10G133300, Glyma.10G138500, Glyma.10G140400, Glyma.10G141200, Glyma.10G144300, Glyma.10G145800, Glyma.10G146200, Glyma.10G150000, Glyma.10G151200, Glyma.10G151500, Glyma.10G152900, Glyma.10G154200, Glyma.10G158500, Glyma.10G167700, Glyma.10G173500, Glyma.10G174100, Glyma.10G177600, Glyma.10G180400, Glyma.10G181300, Glyma.10G186900, Glyma.10G187000, Glyma.10G190000, Glyma.10G190400, Glyma.10G190600, Glyma.10G199200,
Glyma.10G201900, Glyma.10G202000, Glyma.10G205900, Glyma.10G206000, Glyma.10G206700, Glyma.10G208800, Glyma.10G218300, Glyma.10G220000, Glyma.10G220500, Glyma.10G224200, Glyma.10G229000, Glyma.10G230300, Glyma.10G237200, Glyma.10G238300, Glyma.10G239500, Glyma.10G241900, Glyma.10G244200, Glyma.10G247500, Glyma.10G259800, Glyma.10G260500, Glyma.10G260800, Glyma.10G263100, Glyma.10G264700, Glyma.10G269400, Glyma.10G269900

Regulon: Glyma.11G053600 targets
